A KEGG organism pathway
Organism: Myotis myotis (greater mouse-eared bat) (Eukaryotes > Animals > Mammals > Chiroptera)
Derived from the reference map by orthology, which does not show that the pathway is active here.

## Interactions and regulation (reference wiring, genes placed by orthology)
* MYC induces expression of CCND2.
* ITGAL/ITGB2 binds ICAM1.
* ICAM1 activates HRAS/KRAS/NRAS.
* HRAS/KRAS/NRAS activates MAP2K1/MAP2K2.
* MAP2K1/MAP2K2 activates MAPK3/MAPK1.
* ICAM1 binds ITGAL/ITGB2.
* CALR indirectly activates Calcium cation.
* Calcium cation activates PPP3CC group (PPP3CC, PPP3CB, PPP3CA, PPP3R2, PPP3R1).
* PPP3CC group activates NFATC1 group (NFATC1, NFATC2, NFATC3, NFATC4) by dephosphorylation.
* NFATC1 group induces expression of IL2.
* CANX indirectly activates Calcium cation.
* IL2RB/IL2RG/METTL8 activates JAK1/JAK3.
* JAK1/JAK3 activates STAT5A/118671504 [STAT5B] by phosphorylation.
* STAT5A/118671504 [STAT5B] induces expression of IL2.
* B2M binds 118652788 [MHC1] group (118652788 [MHC1], 118655123 [MHC1], 118655161 [MHC1], 118655171 [MHC1], 118658369 [MHC1], 118659954 [MHC1], 118659955 [MHC1], 118659956 [MHC1], 118659957 [MHC1], 118662409 [MHC1], 118679578 [MHC1]).
* FDPS indirectly activates HRAS/KRAS/NRAS.
* CDKN2B inhibits the complex of CDK4 + CCND1/CCND2/CCND3.
* The complex of CDK4 + CCND1/CCND2/CCND3 phosphorylates RB1.
* RB1 dissociates from E2F1/E2F2/E2F3.
* MAD1L1 activates the complex of BUB1B + MAD2L1/118650614 [MAD2]/118664031 [MAD2] + BUB3.
* MAD2L1/118650614 [MAD2]/118664031 [MAD2] inhibits CDC20.
* BUB1B inhibits JUN.
* JUN induces expression of MMP7.
* ANAPC1 group (ANAPC1, ANAPC2, CDC27, ANAPC4, ANAPC5, CDC16, ANAPC7, CDC23, ANAPC10, ANAPC11, CDC26, ANAPC13, ANAPC15, ANAPC16, 118667709 [APC13]) inhibits PTTG1 and CCNB2 by ubiquitination.
* PTTG1 inhibits ESPL1.
* ATM/ATR activates CHEK1/CHEK2 by phosphorylation.
* CHEK1/CHEK2 activates TP53 by phosphorylation.
* TP53 induces expression of CDKN1A.
* CDKN1A inhibits the complex of CCNA1 group (CCNA1, CCNA2, CCNE1, CCNE2) + CDK2.
* The complex of CCNA1 group + CDK2 phosphorylates RB1.
* 118667589 [CDKN2A] inhibits the complex of CDK4 + CCND1/CCND2/CCND3.
* 118679652 [TNF] activates TNFRSF1A.
* TNFRSF1A indirectly activates MAP3K1 and MAP3K3.
* MAP3K3 activates the complex of IKBKB + IKBKG + CHUK by phosphorylation.
* The complex of IKBKB + IKBKG + CHUK phosphorylates NFKBIA.
* NFKBIA dissociates from NFKB1/RELA.
* NFKB1/RELA induces expression of IL2, IL2RA, IL15, IL15RA, IL6, CSF2, BCL2L1 and XIAP.
* MAP3K1 activates MAP2K4 by phosphorylation.
* MAP2K4 activates MAPK9 group (MAPK9, MAPK10, MAPK8, 118652068 [JNK]) by phosphorylation.
* MAPK9 group activates JUN by phosphorylation.
* IL1R1/IL1R2 indirectly activates MAP3K3.
* PIK3R1 group (PIK3R1, PIK3R2, PIK3CB, PIK3CA, PIK3CD, 118675217 [PIK3R1_2_3]) activates Phosphatidylinositol-3,4,5-trisphosphate.
* Phosphatidylinositol-3,4,5-trisphosphate activates AKT1/AKT2/AKT3.
* AKT1/AKT2/AKT3 indirectly activates JUN and the complex of IKBKB + IKBKG + CHUK.
* DLG1 activates PTEN/118677363 [PTEN].
* PTEN/118677363 [PTEN] inhibits Phosphatidylinositol-3,4,5-trisphosphate.
* CD3D/CD3E/CD3G indirectly activates MAP3K3.
* LTBR indirectly activates MAP3K14.
* MAP3K14 activates CHUK by phosphorylation.
* CHUK activates RELB/NFKB2.
* RELB/NFKB2 induces expression of IL2, IL2RA, IL15, IL15RA, IL6, CSF2, BCL2L1 and XIAP.
* CD40 indirectly activates MAP3K14.
* TNFRSF13C indirectly activates MAP3K14.
* IKBKG activates CHUK.
* TGFB1/TGFB2/TGFB3 activates TGFBR1/TGFBR2.
* TGFBR1/TGFBR2 activates SMAD2/SMAD3 by phosphorylation.
* ADCY1 group (ADCY1, ADCY2, ADCY3, ADCY4, ADCY5, ADCY6, ADCY7, ADCY8, ADCY9) activates 3',5'-Cyclic AMP.
* 3',5'-Cyclic AMP activates PRKACA/PRKACB.
* PRKACA/PRKACB activates CREB1 group (CREB1, CREB3L3, CREB3L1, CREB3L2, CREB3, CREB3L4, ATF2, ATF4, CREB5, ATF6B, 118666845 [ATF4]) by phosphorylation.
* CREB1 group induces expression of CCND1.
* NFYB induces expression of 118660487 [MHC2] group (118660487 [MHC2], 118679500 [MHC2], 118679523 [MHC2], 118679525 [MHC2], 118679591 [MHC2], 118679613 [MHC2], 118679614 [MHC2], 118679619 [MHC2], 118679624 [MHC2], 118679625 [MHC2], 118679626 [MHC2], 118679627 [MHC2], 118679628 [MHC2], 118679633 [MHC2], 118679640 [MHC2]).
* The complex of SRF + ELK4 group (ELK4, ELK1, SPI1, ETS1, ETS2) induces expression of FOS, EGR1, FOSL1 and EGR2.
* TCF3 induces expression of POLB, LCK, BAX and CDKN2C.
* MYC induces expression of TERT.

## Genes
* FDPS (118673211): farnesyl pyrophosphate synthase isoform X1 [K00787; EC 2.5.1.1, 2.5.1.10]
* PIK3CB (118668125): phosphatidylinositol 4,5-bisphosphate 3-kinase catalytic subunit beta isoform isoform X1 [K00922; EC 2.7.1.153]
* PIK3CA (118675045): phosphatidylinositol 4,5-bisphosphate 3-kinase catalytic subunit alpha isoform isoform X1 [K00922; EC 2.7.1.153]
* PIK3CD (118677590): phosphatidylinositol 4,5-bisphosphate 3-kinase catalytic subunit delta isoform isoform X1 [K00922; EC 2.7.1.153]
* PTEN (118670001): phosphatidylinositol 3,4,5-trisphosphate 3-phosphatase and dual-specificity protein phosphatase PTEN isoform X1 [K01110; EC 3.1.3.16, 3.1.3.48, 3.1.3.67]
* 118677363: LOW QUALITY PROTEIN: phosphatidylinositol 3,4,5-trisphosphate 3-phosphatase and dual-specificity protein phosphatase PTEN-like [K01110; EC 3.1.3.16, 3.1.3.48, 3.1.3.67]
* MMP7 (118664466): matrilysin [K01397; EC 3.4.24.23]
* CDK4 (118651037): cyclin-dependent kinase 4 [K02089; EC 2.7.11.22]
* BAX (118655437): apoptosis regulator BAX isoform X1 [K02159]
* BUB3 (118669620): mitotic checkpoint protein BUB3 isoform X1 [K02180]
* CDK2 (118651193): cyclin-dependent kinase 2 isoform X1 [K02206; EC 2.7.11.22]
* CHEK1 (118678155): serine/threonine-protein kinase Chk1 [K02216; EC 2.7.11.1]
* POLB (118650233): DNA polymerase beta isoform X1 [K02330; EC 2.7.7.7, 4.2.99.-]
* ESPL1 (118651695): separin [K02365; EC 3.4.22.49]
* 118650614: LOW QUALITY PROTEIN: mitotic spindle assembly checkpoint protein MAD2A-like [K02537]
* MAD2L1 (118658946): mitotic spindle assembly checkpoint protein MAD2A [K02537]
* 118664031: mitotic spindle assembly checkpoint protein MAD2A-like [K02537]
* NFKB1 (118671867): nuclear factor NF-kappa-B p105 subunit isoform X1 [K02580]
* PIK3R1 (118656203): phosphatidylinositol 3-kinase regulatory subunit alpha isoform X1 [K02649]
* PIK3R2 (118657573): phosphatidylinositol 3-kinase regulatory subunit beta isoform X1 [K02649]
* 118675217: phosphatidylinositol 3-kinase regulatory subunit gamma isoform X1 [K02649]
* ETS1 (118678133): protein C-ets-1 isoform X1 [K02678]
* HRAS (118648965): GTPase HRas isoform X1 [K02833]
* TBPL2 (118655762): TATA box-binding protein-like 2 [K03120]
* TBP (118659721): TATA-box-binding protein isoform X1 [K03120]
* TBPL1 (118660696): TATA box-binding protein-like 1 isoform X1 [K03120]
* 118669552: TATA box-binding protein-like 1 [K03120]
* 118679652: tumor necrosis factor superfamily, member 2 [K03156]
* TNFRSF1A (118649937): tumor necrosis factor receptor superfamily member 1A [K03158]
* LTBR (118649426): tumor necrosis factor receptor superfamily member 3 isoform X1 [K03159]
* CD40 (118663560): tumor necrosis factor receptor superfamily member 5 [K03160]
* ANAPC1 (118655220): anaphase-promoting complex subunit 1 isoform X1 [K03348]
* ANAPC2 (118655336): anaphase-promoting complex subunit 2 isoform X1 [K03349]
* CDC27 (118671623): cell division cycle protein 27 homolog isoform X1 [K03350]
* ANAPC4 (118667352): anaphase-promoting complex subunit 4 isoform X1 [K03351]
* ANAPC5 (118678404): anaphase-promoting complex subunit 5 isoform X1 [K03352]
* CDC16 (118659635): cell division cycle protein 16 homolog isoform X1 [K03353]
* ANAPC7 (118678180): anaphase-promoting complex subunit 7 isoform X1 [K03354]
* CDC23 (118658430): cell division cycle protein 23 homolog isoform X1 [K03355]
* ANAPC10 (118657968): anaphase-promoting complex subunit 10 isoform X1 [K03357]
* ANAPC11 (118671811): anaphase-promoting complex subunit 11 [K03358]
* CDC26 (118667166): anaphase-promoting complex subunit CDC26 isoform X1 [K03359]
* CDC20 (118676449): cell division cycle protein 20 homolog isoform X1 [K03363]
* PRKACA (118652717): cAMP-dependent protein kinase catalytic subunit alpha [K04345; EC 2.7.11.11]
* PRKACB (118675444): cAMP-dependent protein kinase catalytic subunit beta isoform X1 [K04345; EC 2.7.11.11]
* PPP3CC (118658346): serine/threonine-protein phosphatase 2B catalytic subunit gamma isoform isoform X1 [K04348; EC 3.1.3.16]
* PPP3CB (118670147): serine/threonine-protein phosphatase 2B catalytic subunit beta isoform isoform X1 [K04348; EC 3.1.3.16]
* PPP3CA (118671846): serine/threonine-protein phosphatase 2B catalytic subunit alpha isoform isoform X1 [K04348; EC 3.1.3.16]
* MAP2K1 (118654213): dual specificity mitogen-activated protein kinase kinase 1 isoform X1 [K04368; EC 2.7.12.2]
* MAP2K2 (118657986): dual specificity mitogen-activated protein kinase kinase 2 isoform X1 [K04369; EC 2.7.12.2]
* MAPK3 (118656605): mitogen-activated protein kinase 3 [K04371; EC 2.7.11.24]
* MAPK1 (118678650): mitogen-activated protein kinase 1 isoform X1 [K04371; EC 2.7.11.24]
* ATF4 (118649462): cyclic AMP-dependent transcription factor ATF-4 [K04374]
* 118666845: cyclic AMP-dependent transcription factor ATF-4-like [K04374]
* ELK1 (118653890): ETS domain-containing protein Elk-1 isoform X1 [K04375]
* ELK4 (118672664): ETS domain-containing protein Elk-4 isoform X1 [K04376]
* MYC (118670599): myc proto-oncogene protein [K04377]
* SRF (118660132): serum response factor isoform X1 [K04378]
* FOS (118658230): proto-oncogene c-Fos [K04379]
* IL1R1 (118679042): interleukin-1 receptor type 1 isoform X1 [K04386]
* IL1R2 (118679031): LOW QUALITY PROTEIN: interleukin-1 receptor type 2 [K04387]
* TGFBR2 (118668257): TGF-beta receptor type-2 [K04388; EC 2.7.11.30]
* MAP3K1 (118656004): mitogen-activated protein kinase kinase kinase 1 isoform X1 [K04416; EC 2.7.11.25]
* MAP3K3 (118671605): mitogen-activated protein kinase kinase kinase 3 isoform X1 [K04421; EC 2.7.11.25]
* MAP2K4 (118672164): dual specificity mitogen-activated protein kinase kinase 4 isoform X1 [K04430; EC 2.7.12.2]
* 118652068: mitogen-activated protein kinase 9-like [K04440; EC 2.7.11.24]
* MAPK9 (118657754): mitogen-activated protein kinase 9 isoform X1 [K04440; EC 2.7.11.24]
* MAPK10 (118670993): mitogen-activated protein kinase 10 isoform X1 [K04440; EC 2.7.11.24]
* MAPK8 (118679322): mitogen-activated protein kinase 8 isoform X1 [K04440; EC 2.7.11.24]
* NFATC1 (118663810): nuclear factor of activated T-cells, cytoplasmic 1 isoform X1 [K04446]
* JUN (118676104): transcription factor AP-1 [K04448]
* ATF2 (118661230): cyclic AMP-dependent transcription factor ATF-2 isoform X1 [K04450]
* TP53 (118672084): cellular tumor antigen p53 isoform X1 [K04451]
* AKT1 (118655031): RAC-alpha serine/threonine-protein kinase isoform X1 [K04456; EC 2.7.11.1]
* AKT2 (118674834): RAC-beta serine/threonine-protein kinase [K04456; EC 2.7.11.1]
* AKT3 (118678909): RAC-gamma serine/threonine-protein kinase isoform X1 [K04456; EC 2.7.11.1]
* MAP3K14 (118671685): mitogen-activated protein kinase kinase kinase 14 isoform X1 [K04466; EC 2.7.11.25]
* CHUK (118669852): inhibitor of nuclear factor kappa-B kinase subunit alpha isoform X1 [K04467; EC 2.7.11.10]
* NFKB2 (118669805): nuclear factor NF-kappa-B p100 subunit isoform X1 [K04469]
* EP300 (118651024): histone acetyltransferase p300 isoform X1 [K04498; EC 2.3.1.48]
* CREBBP (118656434): CREB-binding protein isoform X1 [K04498; EC 2.3.1.48]
* SMAD2 (118662725): mothers against decapentaplegic homolog 2 isoform X1 [K04500]
* SMAD4 (118662909): mothers against decapentaplegic homolog 4 [K04501]
* FOSL1 (118665278): fos-related antigen 1 isoform X1 [K04502]
* CCND1 (118665181): G1/S-specific cyclin-D1 isoform X1 [K04503]
* BCL2L1 (118663066): bcl-2-like protein 1 isoform X1 [K04570]
* TGFBR1 (118667263): TGF-beta receptor type-1 isoform X1 [K04674; EC 2.7.11.30]
* CDKN2B (118667590): cyclin-dependent kinase 4 inhibitor B [K04685]
* XIAP (118653756): E3 ubiquitin-protein ligase XIAP [K04725; EC 2.3.2.27]
* ATM (118664416): serine-protein kinase ATM isoform X1 [K04728; EC 2.7.11.1]
* NFKBIA (118677878): NF-kappa-B inhibitor alpha [K04734]
* RELA (118665292): transcription factor p65 [K04735]
* IL2RA (118672311): interleukin-2 receptor subunit alpha [K05068]
* IL2RB (118651872): interleukin-2 receptor subunit beta isoform X1 [K05069]
* IL2RG (118654549): cytokine receptor common subunit gamma isoform X1 [K05070]
* METTL8 (118661694): mRNA N(3)-methylcytidine methyltransferase METTL8 isoform X1 [K05070]
* IL15RA (118672325): interleukin-15 receptor subunit alpha isoform X1 [K05074]
* TNFRSF13C (118651073): tumor necrosis factor receptor superfamily member 13C [K05151]
* IL6 (118666134): interleukin-6 [K05405]
* CSF2 (118658639): granulocyte-macrophage colony-stimulating factor [K05427]
* IL2 (118658725): interleukin-2 [K05429]
* IL15 (118658401): interleukin-15 isoform X1 [K05433]
* ITGAL (118656453): integrin alpha-L isoform X1 [K05718]
* TSPO (118649444): translocator protein [K05770]
* TSPO2 (118660613): translocator protein [K05770]
* LCK (118677022): tyrosine-protein kinase Lck isoform X1 [K05856; EC 2.7.10.2]
* VDAC1 (118658112): voltage-dependent anion-selective channel protein 1 [K05862]
* 118650249: solute carrier family 25 (mitochondrial adenine nucleotide translocator), member 4/5/6/31 [K05863]
* SLC25A4 (118651243): ADP/ATP translocase 1 [K05863]
* 118652084: solute carrier family 25 (mitochondrial adenine nucleotide translocator), member 4/5/6/31 [K05863]
* SLC25A5 (118654152): ADP/ATP translocase 2 [K05863]
* SLC25A6 (118657293): ADP/ATP translocase 3 [K05863]
* SLC25A31 (118659237): ADP/ATP translocase 4 [K05863]
* 118665676: solute carrier family 25 (mitochondrial adenine nucleotide translocator), member 4/5/6/31 [K05863]
* CREB1 (118661646): cyclic AMP-responsive element-binding protein 1 isoform X1 [K05870]
* KAT2B (118668227): histone acetyltransferase KAT2B isoform X1 [K06062; EC 2.3.1.48]
* KAT2A (118671514): histone acetyltransferase KAT2A isoform X1 [K06062; EC 2.3.1.48]
* PPP3R2 (118667234): calcineurin subunit B type 2 [K06268]
* PPP3R1 (118668920): calcineurin subunit B type 1 isoform X1 [K06268]
* TLN2 (118653095): talin-2 isoform X1 [K06271]
* TLN1 (118667335): talin-1 isoform X1 [K06271]
* CD3D (118664240): T-cell surface glycoprotein CD3 delta chain [K06450]
* CD3E (118664241): T-cell surface glycoprotein CD3 epsilon chain isoform X1 [K06451]
* CD3G (118664239): T-cell surface glycoprotein CD3 gamma chain [K06452]
* CD4 (118651657): T-cell surface glycoprotein CD4 isoform X1 [K06454]
* ITGB2 (118676535): integrin beta-2 isoform X1 [K06464]
* ICAM1 (118658133): intercellular adhesion molecule 1 isoform X1 [K06490]
* RB1 (118651068): retinoblastoma-associated protein isoform X1 [K06618]
* E2F3 (118676306): transcription factor E2F3 isoform X1 [K06620]
* 118667589: cyclin-dependent kinase inhibitor 2A-like isoform X1 [K06621]
* CDKN2C (118676710): cyclin-dependent kinase inhibitor 2C [K06622]
* CDKN1A (118659964): cyclin-dependent kinase inhibitor 1 [K06625]
* CCNE1 (118653038): G1/S-specific cyclin-E1 [K06626]
* CCNE2 (118670629): G1/S-specific cyclin-E2 isoform X1 [K06626]
* CCNA1 (118651324): cyclin-A1 isoform X1 [K06627]
* CCNA2 (118658224): cyclin-A2 isoform X1 [K06627]
* PTTG1 (118659116): securin [K06635]
* BUB1B (118649734): mitotic checkpoint serine/threonine-protein kinase BUB1 beta isoform X1 [K06637; EC 2.7.11.1]
* ATR (118677681): serine/threonine-protein kinase ATR isoform X1 [K06640; EC 2.7.11.1]
* CHEK2 (118678212): serine/threonine-protein kinase Chk2 isoform X1 [K06641; EC 2.7.11.1]
* MAD1L1 (118657653): mitotic spindle assembly checkpoint protein MAD1 isoform X1 [K06679]
* NRP1 (118676596): neuropilin-1 isoform X1 [K06724]
* 118652788: saoe class I histocompatibility antigen, A alpha chain-like isoform X1 [K06751]
* 118655123: saoe class I histocompatibility antigen, A alpha chain-like isoform X1 [K06751]
* 118655161: class I histocompatibility antigen, Gogo-B*0102 alpha chain-like isoform X1 [K06751]
* 118655171: class I histocompatibility antigen, Gogo-C*0203 alpha chain-like [K06751]
* 118658369: BOLA class I histocompatibility antigen, alpha chain BL3-7-like isoform X1 [K06751]
* 118659954: patr class I histocompatibility antigen, A-126 alpha chain-like isoform X1 [K06751]
* 118659955: patr class I histocompatibility antigen, A-126 alpha chain-like isoform X1 [K06751]
* 118659956: patr class I histocompatibility antigen, A-2 alpha chain-like isoform X1 [K06751]
* 118659957: patr class I histocompatibility antigen, A-126 alpha chain-like [K06751]
* 118662409: patr class I histocompatibility antigen, A-126 alpha chain-like isoform X1 [K06751]
* 118679578: patr class I histocompatibility antigen, B-1 alpha chain-like isoform X1 [K06751]
* 118660487: DLA class II histocompatibility antigen, DR-1 beta chain-like [K06752]
* 118679500: H-2 class II histocompatibility antigen, E-S beta chain-like [K06752]
* 118679523: RLA class II histocompatibility antigen, DP alpha-1 chain-like [K06752]
* 118679525: HLA class II histocompatibility antigen, DP beta 1 chain [K06752]
* 118679591: LOW QUALITY PROTEIN: DLA class II histocompatibility antigen, DR-1 beta chain-like [K06752]
* 118679613: HLA class II histocompatibility antigen, DQ beta 1 chain-like [K06752]
* 118679614: HLA class II histocompatibility antigen, DQ alpha 2 chain-like isoform X1 [K06752]
* 118679619: HLA class II histocompatibility antigen, DR alpha chain [K06752]
* 118679624: SLA class II histocompatibility antigen, DQ haplotype D alpha chain-like isoform X1 [K06752]
* 118679625: boLa class II histocompatibility antigen, DQB*0101 beta chain-like [K06752]
* 118679626: SLA class II histocompatibility antigen, DQ haplotype D alpha chain-like isoform X1 [K06752]
* 118679627: SLA class II histocompatibility antigen, DQ haplotype D alpha chain-like [K06752]
* 118679628: boLa class II histocompatibility antigen, DQB*0101 beta chain-like isoform X1 [K06752]
* 118679633: HLA class II histocompatibility antigen, DM beta chain [K06752]
* 118679640: HLA class II histocompatibility antigen, DM alpha chain [K06752]
* IKBKB (118650776): inhibitor of nuclear factor kappa-B kinase subunit beta isoform X1 [K07209; EC 2.7.11.10]
* IKBKG (118653690): NF-kappa-B essential modulator isoform X1 [K07210]
* SLC2A1 (118675371): solute carrier family 2, facilitated glucose transporter member 1 [K07299]
* KRAS (118649554): GTPase KRas isoform X1 [K07827]
* NRAS (118672986): GTPase NRas [K07828]
* RAN (118653021): GTP-binding nuclear protein Ran [K07936]
* ADCY1 (118665883): adenylate cyclase type 1 [K08041; EC 4.6.1.1]
* ADCY2 (118656192): adenylate cyclase type 2 isoform X1 [K08042; EC 4.6.1.1]
* ADCY3 (118669221): adenylate cyclase type 3 isoform X1 [K08043; EC 4.6.1.1]
* ADCY4 (118678616): adenylate cyclase type 4 isoform X1 [K08044; EC 4.6.1.1]
* ADCY5 (118676734): adenylate cyclase type 5 isoform X1 [K08045; EC 4.6.1.1]
* ADCY6 (118650262): adenylate cyclase type 6 isoform X1 [K08046; EC 4.6.1.1]
* ADCY7 (118674005): adenylate cyclase type 7 isoform X1 [K08047; EC 4.6.1.1]
* ADCY8 (118670715): adenylate cyclase type 8 isoform X1 [K08048; EC 4.6.1.1]
* ADCY9 (118656939): adenylate cyclase type 9 isoform X1 [K08049; EC 4.6.1.1]
* CANX (118657848): calnexin [K08054]
* B2M (118651123): beta-2-microglobulin [K08055]
* CALR (118652589): calreticulin [K08057]
* NFYB (118650802): nuclear transcription factor Y subunit beta isoform X1 [K08065]
* TRRAP (118657633): transformation/transcription domain-associated protein isoform X1 [K08874]
* CREB5 (118666077): cyclic AMP-responsive element-binding protein 5 isoform X1 [K09047]
* CREB3L3 (118658839): cyclic AMP-responsive element-binding protein 3-like protein 3 isoform X1 [K09048]
* CREB3L1 (118665089): cyclic AMP-responsive element-binding protein 3-like protein 1 [K09048]
* CREB3L2 (118666355): cyclic AMP-responsive element-binding protein 3-like protein 2 [K09048]
* CREB3 (118667339): cyclic AMP-responsive element-binding protein 3 isoform X1 [K09048]
* CREB3L4 (118673054): cyclic AMP-responsive element-binding protein 3-like protein 4 [K09048]
* ATF6B (118679616): cyclic AMP-dependent transcription factor ATF-6 beta [K09049]
* TCF3 (118658114): transcription factor E2-alpha isoform X1 [K09063]
* EGR1 (118658088): early growth response protein 1 [K09203]
* RELB (118674827): transcription factor RelB isoform X1 [K09253]
* MSX2 (118659108): homeobox protein MSX-2 [K09341]
* MSX1 (118666395): homeobox protein MSX-1 [K09341]
* 118669668: homeobox protein MSX-3-like [K09341]
* E2F2 (118676426): transcription factor E2F2 [K09389]
* SPI1 (118665067): transcription factor PU.1 isoform X1 [K09438]
* CCND2 (118650032): G1/S-specific cyclin-D2 [K10151]
* CCND3 (118660354): G1/S-specific cyclin-D3 isoform X1 [K10152]
* TERT (118656828): telomerase reverse transcriptase isoform X1 [K11126; EC 2.7.7.49]
* JAK1 (118675339): tyrosine-protein kinase JAK1 isoform X1 [K11217; EC 2.7.10.2]
* JAK3 (118658721): tyrosine-protein kinase JAK3 isoform X1 [K11218; EC 2.7.10.2]
* STAT5A (118671506): signal transducer and activator of transcription 5A isoform X1 [K11223]
* 118671504: signal transducer and activator of transcription 5B isoform X1 [K11224]
* KAT5 (118665293): histone acetyltransferase KAT5 isoform X1 [K11304; EC 2.3.1.48]
* DLG1 (118677032): disks large homolog 1 isoform X1 [K12076]
* 118667709: anaphase-promoting complex subunit 13-like [K12456]
* ANAPC13 (118668155): anaphase-promoting complex subunit 13 [K12456]
* EGR2 (118670048): E3 SUMO-protein ligase EGR2 [K12496]
* TGFB1 (118674276): transforming growth factor beta-1 proprotein isoform X1 [K13375]
* TGFB2 (118678846): transforming growth factor beta-2 proprotein isoform X1 [K13376]
* TGFB3 (118658350): transforming growth factor beta-3 proprotein [K13377]
* XPO1 (118668964): exportin-1 isoform X1 [K14290]
* VDAC2 (118670177): voltage-dependent anion-selective channel protein 2 isoform X1 [K15040]
* VDAC3 (118650915): voltage-dependent anion-selective channel protein 3 isoform X1 [K15041]
* RANBP3 (118657699): Ran-binding protein 3 [K15304]
* VAC14 (118674094): vacuole morphology and inheritance protein 14 [K15305]
* RANBP1 (118678617): Ran-binding protein 1 [K15306]
* GPS2 (118672060): G protein pathway suppressor 2 [K15307]
* ZFP36 (118674209): tristetraprolin [K15308]
* CRTC1 (118657574): CREB-regulated transcription coactivator 1 [K15309]
* CRTC2 (118672873): CREB-regulated transcription coactivator 2 isoform X1 [K16333]
* CRTC3 (118679178): CREB-regulated transcription coactivator 3 [K16334]
* NFATC2 (118663102): nuclear factor of activated T-cells, cytoplasmic 2 isoform X1 [K17332]
* NFATC3 (118674263): nuclear factor of activated T-cells, cytoplasmic 3 isoform X1 [K17333]
* NFATC4 (118678581): nuclear factor of activated T-cells, cytoplasmic 4 [K17334]
* E2F1 (118663841): transcription factor E2F1 [K17454]
* CCNB2 (118652951): G2/mitotic-specific cyclin-B2 isoform X1 [K21770]
* ETS2 (118677497): protein C-ets-2 isoform X1 [K21932]
* SMAD3 (118654312): mothers against decapentaplegic homolog 3 isoform X1 [K23605]
* ANAPC15 (118664707): anaphase-promoting complex subunit 15 isoform X1 [K25228]
* ANAPC16 (118670124): anaphase-promoting complex subunit 16 [K25229]

This pathway is Human T-cell leukemia virus 1 infection - Myotis myotis (greater mouse-eared bat).
KEGG pathway mmyo05166
Class: Human Diseases > Infectious disease: viral

Human T-cell leukemia virus type 1 (HTLV-1) is a pathogenic retrovirus that is associated with adult T-cell leukemia/lymphoma (ATL). It is also strongly implicated in non-neoplastic chronic inflammatory diseases such as HTLV-1-associated myelopathy/tropical spastic paraparesis (HAM/TSP). Expression of Tax, a viral regulatory protein is critical to the pathogenesis. Tax is a transcriptional co-factor that interfere several signaling pathways related to anti-apoptosis or cell proliferation. The modulation of the signaling by Tax involve its binding to transcription factors like CREB/ATF, NF-kappa B, and SRF.
